Gut microbiome atlas model msp_1173c: Phenylalanine metabolism
Organism: unclassified Oscillospiraceae (metagenomic species pangenome msp_1173c)
7 reactions.
The model file names no subsystems; reactions are grouped by the subsystem or pathway that their identifiers have in BiGG, VMH, KEGG or MetaCyc, so a group may be only a fragment of its pathway.

1. acetaldehyde:NAD+ oxidoreductase (CoA-acetylating) (rxn00171), EC 1.2.1.10
   NAD + CoA + Acetaldehyde -> NADH + Acetyl-CoA + H+  (cytosol)

2. L-Phenylalanine:2-oxoglutarate aminotransferase (rxn00493), EC 2.6.1.1, 2.6.1.1, 2.6.1.9, 2.6.1.5, 2.6.1.57, 2.6.1.58, 2.6.1.9
   2-Oxoglutarate + L-Phenylalanine <-> L-Glutamate + Phenylpyruvate  (cytosol)

3. Succinyl-CoA:acetyl-CoA C-acyltransferase (rxn00598), EC 2.3.1.16, 2.3.1.174
   CoA + 3-Oxoadipyl-CoA -> Acetyl-CoA + Succinyl-CoA  (cytosol)

4. N-Benzoylglycine amidohydrolase (rxn01037), EC 3.5.1.32
   H2O + Hippurate <-> Glycine + Benzoate  (cytosol)

5. S-Adenosyl-L-methionine:caffeoyl-CoA 3-O-methyltransferase (rxn01426), EC 2.1.1.104
   S-Adenosyl-L-methionine + Caffeoyl-CoA -> S-Adenosyl-homocysteine + H+ + Feruloyl-CoA  (cytosol)

6. 2-phenylacetamide amidohydrolase (rxn01843), EC 3.5.1.4
   H2O + H+ + 2-Phenylacetamide <-> NH3 + PACT  (cytosol)

7. (S)-3-hydroxyacyl-CoA:NAD+ oxidoreductase (rxn04750), EC 1.1.1.35
   NADH + H+ + 3-Oxoadipyl-CoA -> NAD + (3S)-3-Hydroxyadipyl-CoA  (cytosol)